Organism: Advenella mimigardefordensis DPN7. Proteins placed by automatic annotation (unreviewed entries).

Member: 3-deoxy-8-phosphooctulonate synthase (EC 2.5.1.55). Genes: kdsA (MIM_c14560, W0P9Y2)
  D-arabinose 5-phosphate + phosphoenolpyruvate + H2O = 3-deoxy-alpha-D-manno-2-octulosonate-8-phosphate + phosphate [RHEA:14053]

Pathway: lipopolysaccharide biosynthesis (bacterial outer membrane biogenesis) in Advenella mimigardefordensis DPN7.
